Organism: Solanum lycopersicum
Source: MapMan bin assignment (PLAZA 5.0)

Arginine decarboxylase (2):
adc1, Solyc01g110440.5.1

Agmatine iminohydrolase (1):
LOC101267493

N-carbamoylputrescine amidohydrolase (1):
- CPA (beta-alanine synthase)

MapMan bin: Polyamine metabolism > putrescine biosynthesis > plastidial/nuclear pathway
Identifier: 8.1.1
Parent bin: Polyamine metabolism > putrescine biosynthesis
Child terms with annotated genes: Polyamine metabolism > putrescine biosynthesis > plastidial/nuclear pathway > arginine decarboxylase (2); Polyamine metabolism > putrescine biosynthesis > plastidial/nuclear pathway > agmatine iminohydrolase (1); Polyamine metabolism > putrescine biosynthesis > plastidial/nuclear pathway > N-carbamoylputrescine amidohydrolase (1)
